Galactose metabolism in Colletotrichum orchidophilum

Class: Carbohydrate metabolism. Proteins placed by automatic annotation (unreviewed entries).

Member: galactokinase (EC 2.7.1.6). Genes: CORC01_12447 (A0A1G4AT06)
  alpha-D-galactose + ATP = alpha-D-galactose 1-phosphate + ADP + H(+) [RHEA:13553]
Member: UDP-glucose--hexose-1-phosphate uridylyltransferase (EC 2.7.7.12). Genes: CORC01_07846 (A0A1G4B606)
  alpha-D-galactose 1-phosphate + UDP-alpha-D-glucose = alpha-D-glucose 1-phosphate + UDP-alpha-D-galactose [RHEA:13989]
